Toxoplasmosis - Sarcophilus harrisii (Tasmanian devil)
KEGG pathway shr05145
Organism: Sarcophilus harrisii (Tasmanian devil) (Eukaryotes > Animals > Mammals > other Metatheria)
The steps and any description are KEGG's general ones. This genome's genes are matched to them by orthology.
Class: Human Diseases > Infectious disease: parasitic

Toxoplasma gondii is an obligate intracellular parasite that is prevalent worldwide. The tachyzoite form acquired by oral ingestion downmodulates proinflammatory signaling pathways via various mechanisms. During early infection, nuclear translocation of NFkB is temporally blocked and p38 MAPK phosphorylation is prevented, suppressing IL-12 production. Another pathway for IL-12 induction occurs through CCR5 dependent pathway, but parasitic induction of an eicosanoid LXA4 contributes to the downregulation of IL-12. Direct activation of STAT3 by the parasite enhance anti-inflammatory function of IL-10 and TGF beta. T. gondii can cause lifelong chronic infection by establishing an anti-apoptotic environment through induction of bcl-2 or IAPs and by redirecting LDL-mediated cholesterol transport to scavenge nutrients from the host.

## Interactions and regulation (reference wiring, genes placed by orthology)
IFNG binds IFNGR1/IFNGR2.
IFNGR1/IFNGR2 binds JAK1/JAK2.
JAK1/JAK2 activates STAT1 by phosphorylation.
STAT1 activates CIITA.
STAT1 induces expression of NOS2.
CIITA induces expression of 100918485 [MHC2] group (100918485 [MHC2], 100918744 [MHC2], 100922474 [MHC2], 100923003 [MHC2], 100925533 [MHC2], 100925801 [MHC2], 100930980 [MHC2]).
LY96 binds TLR4.
TLR4 activates MYD88.
MYD88 activates IRAK1/IRAK4.
IRAK1/IRAK4 activates TRAF6.
TRAF6 activates the complex of TAB1/TAB2 + MAP3K7.
SOCS1/105750824 [SOCS1] inhibits JAK1/JAK2 by binding.
LAMC1 group (LAMC1, LAMB1, LAMA2, LAMA1, LAMA5, LAMA3, LAMA4, LAMB3, LAMB4, LAMC2, LAMC3, 100931469 [LAMB2], 111719421 [LAMB2]) binds ITGA6/ITGB1.
HSPA8 group (HSPA8, 100923174 [HSPA1_6_8], 116419051 [HSPA1_6_8], 116423214 [HSPA1_6_8]) binds TLR2.
TLR2 activates MYD88.
MAP3K7 activates MAP2K3 and CHUK/IKBKB/IKBKG by phosphorylation.
MAP3K7 indirectly activates MAPK9/MAPK10/MAPK8 and MAPK1/MAPK3 by phosphorylation.
MAP2K3 activates MAPK14 group (MAPK14, MAPK13, MAPK12, MAPK11) by phosphorylation.
CHUK/IKBKB/IKBKG phosphorylates NFKBIA.
NFKBIA dissociates from NFKB1/RELA.
NFKB1/RELA induces expression of NOS2, IL12A/IL12B, TNF, BCL2/BCL2L1 and XIAP group (XIAP, BIRC7, 100914028 [BIRC2_3], 100933131 [BIRC2_3]).
XIAP group inhibits CASP9 and CASP3/100922757 [CASP3].
CASP9 activates CASP3/100922757 [CASP3].
TNF binds TNFRSF1A.
TNFRSF1A indirectly activates CASP8.
CASP8 activates CASP3/100922757 [CASP3].
CD40LG binds CD40.
CD40 indirectly induces expression of IL12A/IL12B.
GNAI2 group (GNAI2, GNAI1, GNAI3, GNAO1) indirectly activates PIK3CG/PIK3R5.
PIK3CG/PIK3R5 activates PDPK1 via Phosphatidylinositol-3,4,5-trisphosphate.
PDPK1 activates AKT3/AKT1/AKT2 by phosphorylation.
AKT3/AKT1/AKT2 inhibits BAD by phosphorylation.
100919671 [CYC]/111721251 [CYC] activates CASP9.
PPIF activates 100913351 [CCR5]/100913616 [CCR5].
100913351 [CCR5]/100913616 [CCR5] activates GNAI2 group.
GNAI2 group indirectly induces expression of IL12A/IL12B.
ALOX5 is linked to Lipoxin A4 (relation type not given).
IL10 binds IL10RA/IL10RB.
IL10RA/IL10RB binds JAK1/TYK2.
JAK1/TYK2 activates STAT3 by phosphorylation.
STAT3 indirectly represses expression of IL12A/IL12B.

## Genes
IFNG (105750683): interferon gamma [K04687]
IFNGR1 (111720994): interferon gamma receptor 1 [K05132]
IFNGR2 (100929576): interferon gamma receptor 2 [K05133]
JAK1 (100916991): tyrosine-protein kinase JAK1 isoform X1 [K11217; EC 2.7.10.2]
JAK2 (100927237): tyrosine-protein kinase JAK2 isoform X1 [K04447; EC 2.7.10.2]
STAT1 (105749862): signal transducer and activator of transcription 1-alpha/beta [K11220]
CIITA (100919223): MHC class II transactivator isoform X1 [K08060; EC 2.7.11.1]
100918485: H-2 class II histocompatibility antigen, E-D beta chain isoform X2 [K06752]
100918744: H-2 class II histocompatibility antigen, E-S beta chain [K06752]
100922474: DLA class II histocompatibility antigen, DR-1 beta chain [K06752]
100923003: HLA class II histocompatibility antigen, DR alpha chain [K06752]
100925533: HLA class II histocompatibility antigen, DM beta chain [K06752]
100925801: HLA class II histocompatibility antigen, DM alpha chain isoform X2 [K06752]
100930980: rano class II histocompatibility antigen, A beta chain isoform X1 [K06752]
NOS2 (100927789): nitric oxide synthase, inducible [K13241; EC 1.14.13.39]
SOCS1 (100917658): suppressor of cytokine signaling 1 [K04694]
105750824: suppressor of cytokine signaling 1 [K04694]
MYD88 (100927751): myeloid differentiation primary response protein MyD88 [K04729]
IRAK1 (100923900): interleukin-1 receptor-associated kinase 1 isoform X1 [K04730; EC 2.7.11.1]
IRAK4 (100934112): interleukin-1 receptor-associated kinase 4 [K04733; EC 2.7.11.1]
TRAF6 (100922331): TNF receptor-associated factor 6 [K03175; EC 2.3.2.27]
MAP3K7 (100920997): mitogen-activated protein kinase kinase kinase 7 isoform X1 [K04427; EC 2.7.11.25]
TAB1 (100917609): TGF-beta-activated kinase 1 and MAP3K7-binding protein 1 [K04403]
TAB2 (100930713): TGF-beta-activated kinase 1 and MAP3K7-binding protein 2 isoform X1 [K04404]
MAPK1 (100913231): mitogen-activated protein kinase 1 isoform X1 [K04371; EC 2.7.11.24]
MAPK3 (100934330): mitogen-activated protein kinase 3 [K04371; EC 2.7.11.24]
MAPK9 (100924267): mitogen-activated protein kinase 9 isoform X1 [K04440; EC 2.7.11.24]
MAPK10 (100928480): mitogen-activated protein kinase 10 isoform X1 [K04440; EC 2.7.11.24]
MAPK8 (100930815): mitogen-activated protein kinase 8 isoform X1 [K04440; EC 2.7.11.24]
MAP2K3 (100925586): dual specificity mitogen-activated protein kinase kinase 3 isoform X1 [K04432; EC 2.7.12.2]
MAPK14 (100925013): mitogen-activated protein kinase 14 isoform X2 [K04441; EC 2.7.11.24]
MAPK13 (100925447): mitogen-activated protein kinase 13 [K04441; EC 2.7.11.24]
MAPK12 (100928729): mitogen-activated protein kinase 12 isoform X1 [K04441; EC 2.7.11.24]
MAPK11 (100928990): LOW QUALITY PROTEIN: mitogen-activated protein kinase 11 [K04441; EC 2.7.11.24]
CHUK (100913624): inhibitor of nuclear factor kappa-B kinase subunit alpha isoform X1 [K04467; EC 2.7.11.10]
IKBKB (100928932): inhibitor of nuclear factor kappa-B kinase subunit beta isoform X1 [K07209; EC 2.7.11.10]
IKBKG (100926701): NF-kappa-B essential modulator isoform X3 [K07210]
NFKBIA (100919027): LOW QUALITY PROTEIN: NF-kappa-B inhibitor alpha [K04734]
NFKB1 (100917619): nuclear factor NF-kappa-B p105 subunit isoform X1 [K02580]
RELA (100932473): transcription factor p65 [K04735]
IL12A (100914201): interleukin-12 subunit alpha [K05406]
IL12B (100932486): interleukin-12 subunit beta [K05425]
TNF (100921875): tumor necrosis factor [K03156]
BCL2 (100934666): apoptosis regulator Bcl-2 [K02161]
BCL2L1 (100915548): bcl-2-like protein 1 isoform X1 [K04570]
100914028: baculoviral IAP repeat-containing protein 2 isoform X1 [K16060]
100933131: baculoviral IAP repeat-containing protein 3 isoform X1 [K16060]
XIAP (100928240): E3 ubiquitin-protein ligase XIAP [K04725; EC 2.3.2.27]
BIRC7 (100918596): LOW QUALITY PROTEIN: baculoviral IAP repeat-containing protein 7 [K16061]
LY96 (100930234): lymphocyte antigen 96 isoform X1 [K05400]
TLR4 (100927125): toll-like receptor 4 [K10160]
100923174: heat shock 70 kDa protein 1-like [K03283]
HSPA8 (100932179): heat shock cognate 71 kDa protein [K03283]
116419051: heat shock 70 kDa protein 6 [K03283]
116423214: heat shock 70 kDa protein 1 [K03283]
TLR2 (100932981): toll-like receptor 2 [K10159]
LAMA2 (100924495): laminin subunit alpha-2 isoform X4 [K05637]
LAMA1 (100925578): laminin subunit alpha-1 [K05637]
LAMA5 (100924531): laminin subunit alpha-5 [K06240]
LAMA3 (100934145): laminin subunit alpha-3 isoform X1 [K06240]
LAMA4 (100926054): laminin subunit alpha-4 isoform X1 [K06241]
LAMB1 (100929086): laminin subunit beta-1 [K05636]
100931469: laminin subunit beta-2 [K06243]
111719421: laminin subunit beta-2-like [K06243]
LAMB3 (100922990): LOW QUALITY PROTEIN: laminin subunit beta-3 [K06244]
LAMB4 (100930114): laminin subunit beta-4 isoform X1 [K06245]
LAMC1 (100921255): laminin subunit gamma-1 [K05635]
LAMC2 (100921523): laminin subunit gamma-2 [K06246]
LAMC3 (100935179): laminin subunit gamma-3 isoform X1 [K06247]
ITGA6 (100929219): integrin alpha-6 isoform X1 [K06485]
ITGB1 (100913968): integrin beta-1 isoform X1 [K05719]
LDLR (100923750): low-density lipoprotein receptor isoform X1 [K12473]
TNFRSF1A (100919788): tumor necrosis factor receptor superfamily member 1A [K03158]
CASP8 (100931580): caspase-8 [K04398; EC 3.4.22.61]
CASP3 (100922500): caspase-3 [K02187; EC 3.4.22.56]
100922757: caspase-3-like [K02187; EC 3.4.22.56]
100919671: cytochrome c 2 [K08738]
111721251: cytochrome c [K08738]
CASP9 (100931481): caspase-9 [K04399; EC 3.4.22.62]
GNAI2 (100914706): guanine nucleotide-binding protein G(i) subunit alpha-2 [K04630]
GNAI1 (100916740): guanine nucleotide-binding protein G(i) subunit alpha-1 isoform X1 [K04630]
GNAI3 (100928725): guanine nucleotide-binding protein G(i) subunit alpha [K04630]
GNAO1 (100914773): guanine nucleotide-binding protein G(o) subunit alpha isoform X1 [K04534]
PIK3CG (100925455): phosphatidylinositol 4,5-bisphosphate 3-kinase catalytic subunit gamma isoform [K21289; EC 2.7.1.153]
PIK3R5 (100931238): phosphoinositide 3-kinase regulatory subunit 5 isoform X1 [K21290]
PDPK1 (100917568): 3-phosphoinositide-dependent protein kinase 1 isoform X1 [K06276; EC 2.7.11.1]
AKT3 (100913262): RAC-gamma serine/threonine-protein kinase [K04456; EC 2.7.11.1]
AKT1 (100917987): RAC-alpha serine/threonine-protein kinase [K04456; EC 2.7.11.1]
AKT2 (100925440): RAC-beta serine/threonine-protein kinase [K04456; EC 2.7.11.1]
BAD (100923199): bcl2-associated agonist of cell death isoform X1 [K02158]
CD40LG (100918070): CD40 ligand [K03161]
CD40 (100935349): tumor necrosis factor receptor superfamily member 5 [K03160]
PPIF (100925120): peptidyl-prolyl cis-trans isomerase F, mitochondrial [K09565; EC 5.2.1.8]
100913351: C-C chemokine receptor type 5 [K04180]
100913616: C-C chemokine receptor type 5-like [K04180]
ALOX5 (100932471): arachidonate 5-lipoxygenase [K00461; EC 1.13.11.34]
IL10 (100917955): LOW QUALITY PROTEIN: interleukin-10 [K05443]
IL10RA (100926905): interleukin-10 receptor subunit alpha isoform X1 [K05134]
IL10RB (100919327): interleukin-10 receptor subunit beta [K05135]
TYK2 (100927743): non-receptor tyrosine-protein kinase TYK2 isoform X1 [K11219; EC 2.7.10.2]
STAT3 (100933581): signal transducer and activator of transcription 3 isoform X1 [K04692]
TGFB1 (100932607): LOW QUALITY PROTEIN: transforming growth factor beta-1 proprotein [K13375]
TGFB2 (100914910): transforming growth factor beta-2 proprotein [K13376]
TGFB3 (100929617): transforming growth factor beta-3 proprotein [K13377]
